Cell wall organisation > hemicellulose > heteromannan > modification and degradation > endo-beta-1,4-mannanase
Marchantia polymorpha, MapMan bin assignment (MapMan store resource 538)

Identifier: 21.2.3.2.2
Parent bin: Cell wall organisation > hemicellulose > heteromannan > modification and degradation

Genes assigned to this bin (3):
- mapoly0013s0159
- mapoly0110s0017
- mapoly0110s0019
